Organism: Reichenbachiella agariperforans. Proteins placed by automatic annotation (unreviewed entries).

Sub-pathway: D-fructose 6-phosphate from N-acetylneuraminate
Step 5 of 5: glucosamine-6-phosphate deaminase (EC 3.5.99.6). Genes: nagB (SAMN04488028_101627, A0A1M6KM78)
  alpha-D-glucosamine 6-phosphate + H2O = beta-D-fructose 6-phosphate + NH4(+) [RHEA:12172]

Pathway: N-acetylneuraminate degradation (amino-sugar metabolism) in Reichenbachiella agariperforans.
